# External stimuli response > pathogen > pattern-triggered immunity (PTI) network > bacterial elicitor response > protein kinase (BSK1)

Organism: Petunia axillaris
Source: MapMan bin assignment (PLAZA 5.0)

Genes assigned to this bin (2):
- Peaxi162Scf00400g00039
- Peaxi162Scf01481g00034

Identifier: 26.9.1.1.2
Parent bin: External stimuli response > pathogen > pattern-triggered immunity (PTI) network > bacterial elicitor response
